Riboflavin biosynthesis in Vibrio genomosp. F6 str. FF-238

Class: Cofactor biosynthesis. Proteins placed by automatic annotation (unreviewed entries).

Sub-pathway: 2-hydroxy-3-oxobutyl phosphate from D-ribulose 5-phosphate
Step 1 of 1: 3,4-dihydroxy-2-butanone-4-phosphate synthase (EC 4.1.99.12). Genes: ribB (A130_09115, A0A1E5CLP8)
  D-ribulose 5-phosphate = (2S)-2-hydroxy-3-oxobutyl phosphate + formate + H(+) [RHEA:18457]

Sub-pathway: 5-amino-6-(D-ribitylamino)uracil from GTP
Step 1 of 4: GTP cyclohydrolase II (EC 3.5.4.25). Genes: ribA (A130_06085, A0A1E5CWI5)
  GTP + 4 H2O = 2,5-diamino-6-hydroxy-4-(5-phosphoribosylamino)-pyrimidine + formate + 2 phosphate + 3 H(+) [RHEA:23704]
Step 2 of 4: diaminohydroxyphosphoribosylaminopyrimidine deaminase (EC 3.5.4.26); 5-amino-6-(5-phosphoribosylamino)uracil reductase (EC 1.1.1.193). Genes: A130_09105 (A0A1E5CLR6)
  2,5-diamino-6-hydroxy-4-(5-phosphoribosylamino)-pyrimidine + H2O + H(+) = 5-amino-6-(5-phospho-D-ribosylamino)uracil + NH4(+) [RHEA:21868]
  5-amino-6-(5-phospho-D-ribitylamino)uracil + NADP(+) = 5-amino-6-(5-phospho-D-ribosylamino)uracil + NADPH + H(+) [RHEA:17845]

Sub-pathway: riboflavin from 2-hydroxy-3-oxobutyl phosphate and 5-amino-6-(D-ribitylamino)uracil
Step 1 of 2: 6,7-dimethyl-8-ribityllumazine synthase (EC 2.5.1.78). Genes: ribH (A130_09120, A0A1E5CMP0)
  (2S)-2-hydroxy-3-oxobutyl phosphate + 5-amino-6-(D-ribitylamino)uracil = 6,7-dimethyl-8-(1-D-ribityl)lumazine + phosphate + 2 H2O + H(+) [RHEA:26152]
